N(7)-methylguanine-tRNA biosynthesis in Caldimonas brevitalea

Class: tRNA modification. Proteins placed by automatic annotation (unreviewed entries).

Member: tRNA (guanine(46)-N(7))-methyltransferase (EC 2.1.1.33). Genes: trmB (AAW51_1634, A0A0G3BP61)
  guanosine(46) in tRNA + S-adenosyl-L-methionine = N(7)-methylguanosine(46) in tRNA + S-adenosyl-L-homocysteine [RHEA:42708]
